# Vancomycin resistance - Parabacteroides distasonis
KEGG pathway pdi01502
Organism: Parabacteroides distasonis (Prokaryotes > Bacteria > Bacteroidota > Parabacteroides)
Projected from a reference pathway through KEGG orthologs, so not all of it need apply to this organism.
Class: Human Diseases > Drug resistance: antimicrobial

Genes
* BDI_2675: D-alanine--D-alanine ligase [K01921; EC 6.3.2.4]
* BDI_3384: alanine racemase [K01798; EC 5.1.1.1, 6.3.2.10]
* BDI_3366: UDP-N-acetylmuramoylalanyl-D-glutamyl-2,6-diaminopimelate-D-alanyl-D-alanyl ligase [K01929; EC 6.3.2.10]
* BDI_2490: phospho-N-acetylmuramoyl-pentapeptide-transferase [K01000; EC 2.7.8.13]
* BDI_2487: glycosyltransferase family 28, candidate undecaprenyldiphospho-muramoylpentapeptide beta-N-acetylglucosaminyltransferase [K02563; EC 2.4.1.227]
